# lipid metabolism > 'exotics' (steroids, squalene etc)

Organism: Eucalyptus grandis
Source: MapMan bin assignment (MapMan 3, Phytozome 201)

Genes assigned to this bin (1):
- stigmastadienone

Identifier: 11.8.1004
Parent bin: lipid metabolism > 'exotics'(steroids, squalene etc)
